Organism: Facklamia miroungae. Proteins placed by automatic annotation (unreviewed entries).

Sub-pathway: carbamoyl phosphate from L-arginine
Step 1 of 2: arginine deiminase (EC 3.5.3.6). Genes: arcA (SAMN05421791_102283, A0A1G7QZQ6)
  L-arginine + H2O = L-citrulline + NH4(+) [RHEA:19597]

Pathway: L-arginine degradation via ADI pathway (amino-acid degradation) in Facklamia miroungae.
